MapMan bin: Solute transport > primary active transport > V-type ATPase complex > membrane V0 subcomplex > subunit c
Species: Phyllostachys edulis
Database: MapMan bin assignment (PLAZA 5.0)
Identifier: 24.1.1.1.2
Parent bin: Solute transport > primary active transport > V-type ATPase complex > membrane V0 subcomplex

Genes assigned to this bin (14):
PH02Gene07438, PH02Gene30667, PH02Gene35248, PH02Gene20480, PH02Gene36332, PH02Gene06844, PH02Gene43165, PH02Gene25753, PH02Gene28861, PH02Gene48014, PH02Gene17726, PH02Gene06595, PH02Gene48534, PH02Gene46857
